Prephenate biosynthesis in Pseudomassariella vexata

Class: Metabolic intermediate biosynthesis. Proteins placed by automatic annotation (unreviewed entries).

Sub-pathway: prephenate from chorismate
Step 1 of 1: chorismate mutase (EC 5.4.99.5). Genes: BCR38DRAFT_188826 (A0A1Y2E2A2)
  chorismate = prephenate [RHEA:13897]
